A KEGG organism pathway
Organism: Bacteroides difficilis (Prokaryotes > Bacteria > Bacteroidota > Bacteroides)
Projected from a reference pathway through KEGG orthologs, so not all of it need apply to this organism.
Only part of this genome's gene assignments is listed here.

[Reaction sequence 1 (genes listed for only part of it)]
1. D-Galactose => alpha-D-Galactose. Reaction R10619.
2. alpha-D-Galactose => alpha-D-Galactose 1-phosphate. ATP + alpha-D-Galactose <=> ADP + alpha-D-Galactose 1-phosphate (R01092, EC 2.7.1.6). Catalysed by galactokinase: galK (ACNOGP_17570).
3. alpha-D-Galactose 1-phosphate + UDP-glucose <=> UDP-alpha-D-galactose + D-Glucose 1-phosphate. Reaction R00955.
4. UDP-alpha-D-galactose <=> UDP-glucose. UDP-glucose <=> UDP-alpha-D-galactose (R00291, EC 5.1.3.2). Catalysed by UDP-glucose 4-epimerase: galE (ACNOGP_13590).

[Further reactions]
* D-Tagatose 6-phosphate <=> D-Tagatose 1,6-bisphosphate. D-Tagatose 6-phosphate + ATP <=> D-Tagatose 1,6-bisphosphate + ADP (R03236, EC 2.7.1.11). Catalysed by 6-phosphofructokinase 1: pfkA (ACNOGP_21465); ATP-dependent phosphofructokinase / diphosphate-dependent phosphofructokinase: ACNOGP_03250.
* D-Tagatose 6-phosphate <=> D-Tagatose 1,6-bisphosphate. CTP + D-Tagatose 6-phosphate <=> CDP + D-Tagatose 1,6-bisphosphate (R03237, EC 2.7.1.11). Catalysed by 6-phosphofructokinase 1: pfkA.
* D-Tagatose 6-phosphate <=> D-Tagatose 1,6-bisphosphate. UTP + D-Tagatose 6-phosphate <=> UDP + D-Tagatose 1,6-bisphosphate (R03238, EC 2.7.1.11). Catalysed by 6-phosphofructokinase 1: pfkA.
* D-Tagatose 6-phosphate <=> D-Tagatose 1,6-bisphosphate. ITP + D-Tagatose 6-phosphate <=> IDP + D-Tagatose 1,6-bisphosphate (R03239, EC 2.7.1.11). Catalysed by 6-phosphofructokinase 1: pfkA.
* D-Galactose <=> D-Tagatose (R13545, EC 5.3.1.4). Catalysed by L-arabinose isomerase: ACNOGP_05435.
* Lactose => alpha-D-Glucose + D-Galactose. Lactose + H2O <=> alpha-D-Glucose + D-Galactose (R01678, EC 3.2.1.23). Catalysed by beta-galactosidase: ACNOGP_11250.
* Galactan => D-Galactose. Galactan + H2O <=> D-Galactose + Galactan (R01105, EC 3.2.1.23). Catalysed by beta-galactosidase: ACNOGP_11250.
* alpha-D-Galactosyl-(1->3)-1D-myo-inositol <=> D-Galactose + myo-Inositol. alpha-D-Galactosyl-(1->3)-1D-myo-inositol + H2O <=> myo-Inositol + D-Galactose (R01194, EC 3.2.1.22). Catalysed by alpha-galactosidase: ACNOGP_06170.
* Raffinose => Sucrose. Raffinose + H2O <=> D-Galactose + Sucrose (R01103, EC 3.2.1.22). Catalysed by alpha-galactosidase: ACNOGP_06170.
* Sucrose => D-Glucose + D-Fructose. Sucrose + H2O <=> D-Fructose + D-Glucose (R00801, EC 3.2.1.20). Catalysed by alpha-glucosidase: ACNOGP_04485.
* Melibiose => D-Galactose + D-Glucose. Melibiose + H2O <=> D-Galactose + D-Glucose (R01101, EC 3.2.1.22). Catalysed by alpha-galactosidase: ACNOGP_06170.
* Stachyose => D-Galactose + Raffinose. Stachyose + H2O <=> Raffinose + D-Galactose (R03634, EC 3.2.1.22). Catalysed by alpha-galactosidase: ACNOGP_06170.
* D-Gal alpha 1->6D-Gal alpha 1->6D-Glucose => Melibiose + D-Galactose. D-Gal alpha 1->6D-Gal alpha 1->6D-Glucose + H2O <=> D-Galactose + Melibiose (R05549, EC 3.2.1.22). Catalysed by alpha-galactosidase: ACNOGP_06170.
* 3-beta-D-Galactosyl-sn-glycerol <=> Glycerol + D-Galactose. 3-beta-D-Galactosyl-sn-glycerol + H2O <=> D-Galactose + Glycerol (R01104, EC 3.2.1.22). Catalysed by alpha-galactosidase: ACNOGP_06170.
* Epimelibiose <=> D-Mannose + D-Galactose. Epimelibiose + H2O <=> D-Mannose + D-Galactose (R01329, EC 3.2.1.22). Catalysed by alpha-galactosidase: ACNOGP_06170.
* Melibiitol <=> D-Sorbitol + D-Galactose. Melibiitol + H2O <=> D-Sorbitol + D-Galactose (R02926, EC 3.2.1.22). Catalysed by alpha-galactosidase: ACNOGP_06170.

Name of this pathway: Galactose metabolism - Bacteroides difficilis
KEGG pathway bds00052
Class: Metabolism > Carbohydrate metabolism

[Modules complete in this genome]
* UDP-Galf biosynthesis, UDP-Glc => UDP-Galf (M01004)
